A KEGG organism pathway
Organism: Sciurus carolinensis (gray squirrel) (Eukaryotes > Animals > Mammals > Rodents)
Projected from a reference pathway through KEGG orthologs, so not all of it need apply to this organism.

Interactions and regulation (reference wiring, genes placed by orthology):
* Key: -> activation, -| inhibition, => induced expression, =| repressed expression, --- binding, -+- dissociation, ..> indirect effect, -/- lost interaction, ... state change.
* Ccl5 group (Ccl5, Ccl14, Ccl16, 124980480 [CCL3], 124980670 [CCL3], 124980613 [CCL8], 124980095 [CCL15_23], 124981025 [CCL15_23]) -> Ccr1
* Ccl24 group (Ccl5, Ccl24, Ccl26, Ccl27, Ccl28, 124980095 [CCL15_23], 124981025 [CCL15_23], 124980487 [CCL11]) -> Ccr3
* Ccl20 -> Ccr6
* Ccl1 -> Ccr8
* Cxcl8 group (Cxcl8, 124994036 [CXCL1_2_3], 124994608 [CXCL1_2_3], 124994642 [CXCL5_6], 124994380 [IL8]) -> Cxcr1
* Il10 -> the complex of Il10rb + Il10ra
* Tnf -> Tnfrsf1a; Tnfrsf1b
* Lta -> Tnfrsf1a; Ltbr; Tnfrsf1b; Tnfrsf14
* Tnfsf14 -> Ltbr; Tnfrsf14
* Ccl17/Ccl22/Ccl5 -> Ccr4
* Ppbp group (Cxcl8, Ppbp, 124994036 [CXCL1_2_3], 124994608 [CXCL1_2_3], 124994642 [CXCL5_6], 124994380 [IL8]) -> Cxcr2
* Il6 -> Il6r
* Ccl27 group (Ccl27, 124980613 [CCL8], 124980085 [CCL2], 124980086 [CCL2]) -> Ccr2
* Il2 -> the complex of Il2rg + Il2rb + Il2ra; the complex of Il2rg + Il2rb
* Tnfsf10 -> 124983904 [TNFRSF10A_B]
* 124980480 [CCL3] group (Ccl5, 124980480 [CCL3], 124980670 [CCL3], 124980411 [CCL4], 124980613 [CCL8]) -> Ccr5
* Ccl27/Ccl28 -> Ccr10
* Cxcl9 group (Cxcl9, Cxcl10, Cxcl11, Cxcl13, 124995014 [PF4]) -> Cxcr3
* Cxcl13 -> Cxcr5
* 124962072 [XCL] -> Xcr1
* Il18/Il37 -> the complex of Il18rap + Il18r1
* Ccl19/Ccl21 -> Ackr4/Ccr7
* Cx3cl1 -> Cx3cr1
* Il19/Il20/Il24 -> the complex of Il20rb + Il20ra
* Il34 -> Csf1r
* Csf1 -> Csf1r
* Il20/Il24 -> the complex of Il20rb + Il22ra1

Genes:
* Tnf (124988890): tumor necrosis factor superfamily, member 2 [K03156]
* Tnfrsf1a (124984003): tumor necrosis factor receptor superfamily member 1A-like [K03158]
* Ltbr (124984004): tumor necrosis factor receptor superfamily member 3-like [K03159]
* Cxcr1 (124980660): C-X-C chemokine receptor type 1-like [K04175]
* Ccr1 (124968711): C-C chemokine receptor type 1-like [K04176]
* Ccr2 (124968379): C-C chemokine receptor type 2-like [K04177]
* Ccr3 (124967857): probable C-C chemokine receptor type 3 [K04178]
* Ccr4 (124968909): C-C chemokine receptor type 4 [K04179]
* Ccr5 (124968378): C-C chemokine receptor type 5 isoform X1 [K04180]
* Ccr6 (124988916): C-C chemokine receptor type 6-like [K04181]
* Ccr7 (124981199): C-C chemokine receptor type 7 isoform X1 [K04182]
* Ccr8 (124969328): C-C chemokine receptor type 8-like [K04183]
* Ccr9 (124969141): C-C chemokine receptor type 9 [K04184]
* Ccr10 (124979152): LOW QUALITY PROTEIN: C-C chemokine receptor type 10-like [K04185]
* Ackr4 (124993103): atypical chemokine receptor 4 [K04186]
* Cxcr3 (124972346): C-X-C chemokine receptor type 3 [K04188]
* Cxcr4 (124980050): C-X-C chemokine receptor type 4 [K04189]
* Cxcr5 (124959663): C-X-C chemokine receptor type 5 [K04190]
* Cx3cr1 (124968753): CX3C chemokine receptor 1 [K04192]
* Xcr1 (124968939): chemokine XC receptor 1-like [K04193]
* 124973066: LOW QUALITY PROTEIN: atypical chemokine receptor 3-like [K04304]
* Ackr3 (124981364): atypical chemokine receptor 3 [K04304]
* Tnfsf10 (124993468): tumor necrosis factor ligand superfamily member 10-like isoform X1 [K04721]
* 124983904: tumor necrosis factor receptor superfamily member 10A-like isoform X1 [K04722]
* Cxcr2 (124980526): C-X-C chemokine receptor type 2-like [K05050]
* Il6r (124986916): interleukin-6 receptor subunit alpha-like isoform X1 [K05055]
* Il6st (124986719): interleukin-6 receptor subunit beta isoform X1 [K05060]
* Il2ra (124961927): interleukin-2 receptor subunit alpha-like isoform X1 [K05068]
* Il2rb (124981877): LOW QUALITY PROTEIN: interleukin-2 receptor subunit beta-like [K05069]
* Il2rg (124972015): cytokine receptor common subunit gamma-like isoform X1 [K05070]
* Csf1r (124986612): macrophage colony-stimulating factor 1 receptor-like isoform X1 [K05090; EC 2.7.10.1]
* Il10ra (124958058): interleukin-10 receptor subunit alpha-like isoform X1 [K05134]
* Il10rb (124992614): interleukin-10 receptor subunit beta-like [K05135]
* Il20ra (124987995): interleukin-20 receptor subunit alpha-like isoform X1 [K05136]
* Il20rb (124993454): interleukin-20 receptor subunit beta-like isoform X1 [K05137]
* Il22ra1 (124965500): interleukin-22 receptor subunit alpha-1-like [K05138]
* Tnfrsf1b (124983857): tumor necrosis factor receptor superfamily member 1B-like isoform X1 [K05141]
* Tnfrsf14 (124986662): tumor necrosis factor receptor superfamily member 14-like isoform X1 [K05152]
* Il18r1 (124963112): interleukin-18 receptor 1-like [K05173]
* Il18rap (124963640): LOW QUALITY PROTEIN: interleukin-18 receptor accessory protein-like [K05174]
* Il6 (124990183): interleukin 6 [K05405]
* 124995014: platelet factor 4 [K05407]
* 124980480: C-C motif chemokine 3 [K05408]
* 124980670: C-C motif chemokine 3 [K05408]
* Cxcl9 (124994671): C-X-C motif chemokine 9 [K05416]
* Il2 (124994815): interleukin 2 [K05429]
* Il10 (124961999): interleukin 10 [K05443]
* Il19 (124962368): interleukin 19 [K05444]
* Csf1 (124969224): macrophage colony-stimulating factor 1 [K05453]
* Lta (124989577): lymphotoxin alpha (TNF superfamily, member 1) [K05468]
* Tnfsf14 (124968929): tumor necrosis factor ligand superfamily member 14 [K05477]
* Il18 (124959757): interleukin 18 [K05482]
* Il37 (124975668): interleukin 37 [K05485]
* 124994036: C-X-C motif chemokine 1/2/3 [K05505]
* 124994608: C-X-C motif chemokine 1/2/3 [K05505]
* 124994642: C-X-C motif chemokine 5/6 [K05506]
* 124962072: C motif chemokine [K05507]
* Cx3cl1 (124966827): C-X3-C motif chemokine 1 [K05508]
* 124980095: C-C motif chemokine 15/23 [K05511]
* 124981025: C-C motif chemokine 15/23 [K05511]
* Ccl19 (124964734): C-C motif chemokine 19 [K05512]
* Ccl28 (124987149): C-C motif chemokine 28 [K05513]
* Ccl1 (124978984): C-C motif chemokine 1 [K05514]
* Ppbp (124994640): platelet basic protein [K10029]
* 124994380: interleukin 8 [K10030]
* Cxcl8 (124994632): interleukin 8 [K10030]
* Cxcl13 (124994976): C-X-C motif chemokine 13 [K10032]
* Cxcl14 (124987531): C-X-C motif chemokine 14 [K10033]
* Ccl5 (124980286): C-C motif chemokine 5 [K12499]
* Cxcl10 (124994809): C-X-C motif chemokine 10 [K12671]
* Cxcl11 (124994953): C-X-C motif chemokine 11 [K12672]
* 124980411: C-C motif chemokine 4 [K12964]
* 124980085: C-C motif chemokine 2 [K14624]
* 124980086: C-C motif chemokine 2 [K14624]
* Ccl20 (124980663): C-C motif chemokine 20 [K14625]
* Ccl21 (124964623): C-C motif chemokine 21 [K16062]
* 124980613: C-C motif chemokine 8 [K16596]
* 124980487: C-C motif chemokine 11 [K16597]
* Ccl27 (124964014): C-C motif chemokine 27 [K16598]
* Ccl17 (124967616): C-C motif chemokine 17 [K21083]
* Ccl14 (124980096): C-C motif chemokine 14 [K21092]
* Ccl16 (124980493): C-C motif chemokine 16 [K21093]
* Ccl22 (124967260): C-C motif chemokine 22 [K21095]
* Ccl26 (124970791): C-C motif chemokine 26 [K21096]
* Ccl24 (124970542): C-C motif chemokine 24 [K21097]
* Il34 (124967508): interleukin 34 [K22633]
* Il20 (124962234): interleukin 20 [K22667]
* Il24 (124961831): interleukin 24 [K22668]

The pathway described above: Viral protein interaction with cytokine and cytokine receptor - Sciurus carolinensis (gray squirrel)
KEGG pathway ncar04061
Class: Environmental Information Processing > Signaling molecules and interaction
